# A6JL60
Organism: Rattus norvegicus (translated from human by orthology)
Evidence: text mining, prediction, high-throughput screens or automatic expansion of pathway diagrams; not curated as such by hand
Identifier: A6JL60

Text-mined or predicted regulation:
1. Sp1 (Transcription factor Sp1) induces transcription of A6JL60 [ExTRI; PMID 18378679]
2. Transcription factors without a cited paper, each regulates transcription of A6JL60: A0A8I5ZMQ8 [ARACNe-GTEx, PAZAR, DoRothEA confidence D]; A6IQQ6, Zfx [ARACNe-GTEx, ReMap, DoRothEA confidence C]; A6JL60 [ENCODE-proximal]; Egr1, Foxp1, Tp53 [PAZAR, DoRothEA confidence D]; Esr2, Nr2c2, Six5 [ReMap, DoRothEA confidence D]; Spi1 [HOCOMOCO, PAZAR, DoRothEA confidence C]